# Protein biosynthesis > organelle machinery > plastidial ribosome > large ribosomal subunit proteome > component psRPL5

Organism: Salvia bowleyana
Source: MapMan bin assignment (PLAZA 5.0)

Genes assigned to this bin (1):
- SalBow3G2277

Identifier: 17.7.2.1.5
Parent bin: Protein biosynthesis > organelle machinery > plastidial ribosome > large ribosomal subunit proteome
